Tricarboxylic acid cycle in Mastacembelus armatus

Class: Carbohydrate metabolism. Proteins placed by automatic annotation (unreviewed entries).

Sub-pathway: isocitrate from oxaloacetate
Step 1 of 2: citrate synthase (unknown stereospecificity) (EC 2.3.3.16); citrate (Si)-synthase (EC 2.3.3.1). Genes: ENSMAMG00000002225.2 (A0A3Q3KP84)
  oxaloacetate + acetyl-CoA + H2O = citrate + CoA + H(+) [RHEA:16845]
Step 2 of 2: aconitate hydratase (EC 4.2.1.3). Genes: ENSMAMG00000003762.2 (A0A3Q3KVW7), ENSMAMG00000007378.2 (A0A3Q3LAB7)
  citrate = D-threo-isocitrate [RHEA:10336]

Sub-pathway: succinate from succinyl-CoA (ligase route)
Step 1 of 1: succinate--CoA ligase (ADP-forming) (EC 6.2.1.5). Genes: SUCLA2 (A0A3Q3SA41), ENSMAMG00000013778.2 (A0A7N8WR33)
  succinate + ATP + CoA = succinyl-CoA + ADP + phosphate [RHEA:17661]
Step 1 of 1: succinate--CoA ligase (ADP-forming) (EC 6.2.1.5); succinate--CoA ligase (GDP-forming) (EC 6.2.1.4). Genes: SUCLG1 (A0A3Q3MJ57)
  succinate + ATP + CoA = succinyl-CoA + ADP + phosphate [RHEA:17661]
  GTP + succinate + CoA = succinyl-CoA + GDP + phosphate [RHEA:22120]
Step 1 of 1: succinate--CoA ligase (GDP-forming) (EC 6.2.1.4). Genes: SUCLG2 (A0A3Q3NBH0), ENSMAMG00000020040.2 (A0A7N9AMQ7)
  GTP + succinate + CoA = succinyl-CoA + GDP + phosphate [RHEA:22120]

Sub-pathway: fumarate from succinate (eukaryal route)
Step 1 of 1: succinate dehydrogenase (EC 1.3.5.1). Genes: ENSMAMG00000000526.2 (A0A7N8XWV6)
  a quinone + succinate = fumarate + a quinol [RHEA:40523]
Step 1 of 1: succinate dehydrogenase (EC 1.3.5.1). Genes: ENSMAMG00000023883.2 (A0A7N8XQK9)
  a quinone + succinate = fumarate + a quinol [RHEA:40523]
  (R)-malate + a quinone = enol-oxaloacetate + a quinol [RHEA:79827]
  (S)-malate + a quinone = enol-oxaloacetate + a quinol [RHEA:79831]
Step 1 of 1: succinate dehydrogenase (EC 1.3.5.1). Genes: ENSMAMG00000000526.2 (A0A7N8XPX3)
  a quinone + succinate = fumarate + a quinol [RHEA:40523]
  (R)-malate + a quinone = enol-oxaloacetate + a quinol [RHEA:79827]
  (S)-malate + a quinone = enol-oxaloacetate + a quinol [RHEA:79831]
  a ubiquinone + succinate = a ubiquinol + fumarate [RHEA:13713]
Step 1 of 1: succinate dehydrogenase (EC 1.3.5.1). Genes: ENSMAMG00000023883.2 (A0A3Q3N6P1)
  a quinone + succinate = fumarate + a quinol [RHEA:40523]
  (S)-malate + a quinone = enol-oxaloacetate + a quinol [RHEA:79831]
  (R)-malate + a quinone = enol-oxaloacetate + a quinol [RHEA:79827]
Step 1 of 1: succinate dehydrogenase (EC 1.3.5.1). Genes: ENSMAMG00000000526.2 (A0A3Q3KTX9)
  a quinone + succinate = fumarate + a quinol [RHEA:40523]
  (S)-malate + a quinone = enol-oxaloacetate + a quinol [RHEA:79831]
  (R)-malate + a quinone = enol-oxaloacetate + a quinol [RHEA:79827]
  a ubiquinone + succinate = a ubiquinol + fumarate [RHEA:13713]
Step 1 of 1: succinate dehydrogenase (EC 1.3.5.1). Genes: ENSMAMG00000000526.2 (A0A7N8Y974)
  (R)-malate + a quinone = enol-oxaloacetate + a quinol [RHEA:79827]
  (S)-malate + a quinone = enol-oxaloacetate + a quinol [RHEA:79831]
  a ubiquinone + succinate = a ubiquinol + fumarate [RHEA:13713]

Sub-pathway: (S)-malate from fumarate
Step 1 of 1: fumarate hydratase (EC 4.2.1.2). Genes: ENSMAMG00000003252.2 (A0A3Q3L5C8)
  (S)-malate = fumarate + H2O [RHEA:12460]
